MapMan bin: Protein homeostasis > ubiquitin-proteasome system > N-degron pathways > Pro/N-degron pathway > GID ubiquitination complex
Species: Brassica napus
Database: MapMan bin assignment (PLAZA 5.0)
Identifier: 19.2.1.3.1
Parent bin: Protein homeostasis > ubiquitin-proteasome system > N-degron pathways > Pro/N-degron pathway
Child terms with annotated genes: Protein homeostasis > ubiquitin-proteasome system > N-degron pathways > Pro/N-degron pathway > GID ubiquitination complex > component RanBPM/GID1 (8); Protein homeostasis > ubiquitin-proteasome system > N-degron pathways > Pro/N-degron pathway > GID ubiquitination complex > ubiquitin ligase component GID2 (6); Protein homeostasis > ubiquitin-proteasome system > N-degron pathways > Pro/N-degron pathway > GID ubiquitination complex > ubiquitin-conjugating component GID3 (11); Protein homeostasis > ubiquitin-proteasome system > N-degron pathways > Pro/N-degron pathway > GID ubiquitination complex > N-recognin component GID4/GID10 (2); Protein homeostasis > ubiquitin-proteasome system > N-degron pathways > Pro/N-degron pathway > GID ubiquitination complex > component GID5 (4); Protein homeostasis > ubiquitin-proteasome system > N-degron pathways > Pro/N-degron pathway > GID ubiquitination complex > deubiquitinase component (GID6/UBP14) (4); Protein homeostasis > ubiquitin-proteasome system > N-degron pathways > Pro/N-degron pathway > GID ubiquitination complex > component GID7 (8); Protein homeostasis > ubiquitin-proteasome system > N-degron pathways > Pro/N-degron pathway > GID ubiquitination complex > component GID8 (4); Protein homeostasis > ubiquitin-proteasome system > N-degron pathways > Pro/N-degron pathway > GID ubiquitination complex > component GID9 (4)

Protein homeostasis > ubiquitin-proteasome system > N-degron pathways > Pro/N-degron pathway > GID ubiquitination complex > component RanBPM/GID1 (8):
C06p11170 A05p23780 A09p31780 A03p28530 C05p37240 A03p28510 C03p34490 C03p34460

Protein homeostasis > ubiquitin-proteasome system > N-degron pathways > Pro/N-degron pathway > GID ubiquitination complex > ubiquitin ligase component GID2 (6):
- A01p01150
- A08p22910
- C03p04650
- A03p04200
- C01p01290
- C03p78960

Protein homeostasis > ubiquitin-proteasome system > N-degron pathways > Pro/N-degron pathway > GID ubiquitination complex > ubiquitin-conjugating component GID3 (11):
A03p25450 A04p14480 A04p34230 A07p20740 C01p43250 C02p01540 C03p30360 C04p48380 C04p72050 C05p11130 C06p19690

Protein homeostasis > ubiquitin-proteasome system > N-degron pathways > Pro/N-degron pathway > GID ubiquitination complex > N-recognin component GID4/GID10 (2):
- A04p28870
- C04p66130

Protein homeostasis > ubiquitin-proteasome system > N-degron pathways > Pro/N-degron pathway > GID ubiquitination complex > component GID5 (4):
- A06p02560
- C03p89880
- C03p89900
- C06p06490

Protein homeostasis > ubiquitin-proteasome system > N-degron pathways > Pro/N-degron pathway > GID ubiquitination complex > deubiquitinase component (GID6/UBP14) (4):
A05p28190, A03p41850, C03p51230, C05p43630

Protein homeostasis > ubiquitin-proteasome system > N-degron pathways > Pro/N-degron pathway > GID ubiquitination complex > component GID7 (8):
A03p03970 A06p30280 A09p20690 A10p28160 C03p04440 C03p62780 C09p26160 C09p68370

Protein homeostasis > ubiquitin-proteasome system > N-degron pathways > Pro/N-degron pathway > GID ubiquitination complex > component GID8 (4):
A01p29950, A03p66720, C01p37860, C04p27190

Protein homeostasis > ubiquitin-proteasome system > N-degron pathways > Pro/N-degron pathway > GID ubiquitination complex > component GID9 (4):
- C08p30310
- C04p37350
- A09p48090
- A04p04850
